MapMan bin: Cell cycle organisation > DNA replication > preinitiation > MCM replicative DNA helicase complex
Species: Petunia axillaris
Database: MapMan bin assignment (PLAZA 5.0)
Identifier: 13.2.1.2
Parent bin: Cell cycle organisation > DNA replication > preinitiation
Child terms with annotated genes: Cell cycle organisation > DNA replication > preinitiation > MCM replicative DNA helicase complex > component MCM2 (1); Cell cycle organisation > DNA replication > preinitiation > MCM replicative DNA helicase complex > component MCM3 (1); Cell cycle organisation > DNA replication > preinitiation > MCM replicative DNA helicase complex > component MCM4 (1); Cell cycle organisation > DNA replication > preinitiation > MCM replicative DNA helicase complex > component MCM6 (1); Cell cycle organisation > DNA replication > preinitiation > MCM replicative DNA helicase complex > component MCM7 (1); Cell cycle organisation > DNA replication > preinitiation > MCM replicative DNA helicase complex > associated component ETG1 (2)

Cell cycle organisation > DNA replication > preinitiation > MCM replicative DNA helicase complex > component MCM2 (1):
Peaxi162Scf01167g00115

Cell cycle organisation > DNA replication > preinitiation > MCM replicative DNA helicase complex > component MCM3 (1):
Peaxi162Scf00796g00120

Cell cycle organisation > DNA replication > preinitiation > MCM replicative DNA helicase complex > component MCM4 (1):
Peaxi162Scf00016g00233

Cell cycle organisation > DNA replication > preinitiation > MCM replicative DNA helicase complex > component MCM6 (1):
Peaxi162Scf00036g00321

Cell cycle organisation > DNA replication > preinitiation > MCM replicative DNA helicase complex > component MCM7 (1):
Peaxi162Scf00691g00215

Cell cycle organisation > DNA replication > preinitiation > MCM replicative DNA helicase complex > associated component ETG1 (2):
Peaxi162Scf00041g01211, Peaxi162Scf00739g00014
